Lipid metabolism > phytosterol biosynthesis > phytosterol C4-demethylation complex > scaffold protein component ERG28
Hordeum vulgare, MapMan bin assignment (PLAZA 5.0)

Identifier: 5.5.2.5
Parent bin: Lipid metabolism > phytosterol biosynthesis > phytosterol C4-demethylation complex

Genes assigned to this bin (2):
- Horvu_MOREX_2H01G524300
- Horvu_MOREX_6H01G324600
